Clusters of the STRING functional association network
Organism: Physcomitrium patens

NEDD8 activating enzyme activity, and NEDD8 transferase activity: PHYPA_023731, PHYPA_000176, PHYPA_017115, PHYPA_018158, PHYPA_002535, PHYPA_025986
Protein deneddylation, and Cullin, conserved site: PHYPA_021884, PHYPA_022462, PHYPA_020787, PHYPA_019191, PHYPA_020051, PHYPA_018228, PHYPA_016284, PHYPA_012879, PHYPA_011655, PHYPA_005926, PHYPA_004701, PHYPA_023253, PHYPA_015308, PHYPA_018908, PHYPA_012151, PHYPA_015281, PHYPA_025600, PHYPA_013060, PHYPA_008259, PHYPA_020069, PHYPA_009985, PHYPA_019890
Protein deneddylation: PHYPA_021884, PHYPA_022462, PHYPA_020787, PHYPA_019191, PHYPA_018228, PHYPA_012879, PHYPA_023253, PHYPA_015308, PHYPA_018908, PHYPA_012151, PHYPA_015281, PHYPA_025600, PHYPA_008259, PHYPA_020069, PHYPA_009985
Positive regulation of G2/M transition of mitotic cell cycle, and COP9 signalosome assembly: PHYPA_018228, PHYPA_018908, PHYPA_015281, PHYPA_008259, PHYPA_009985
Protein deneddylation: PHYPA_021884, PHYPA_022462, PHYPA_023253, PHYPA_015308, PHYPA_020069
Cullin, conserved site, and CPSF A subunit region: PHYPA_020051, PHYPA_016284, PHYPA_011655, PHYPA_005926, PHYPA_004701, PHYPA_013060, PHYPA_019890
Mixed, incl. S-phase kinase-associated protein 1, and WD repeat-containing protein 86-like: PHYPA_028302, PHYPA_024856, PHYPA_024431, PHYPA_018861, PHYPA_017460, PHYPA_012226, PHYPA_009208, PHYPA_007193, PHYPA_007809, PHYPA_002268, PHYPA_018376, PHYPA_020132, PHYPA_005545, PHYPA_005944, PHYPA_007671, PHYPA_008885, PHYPA_025885
Mixed, incl. S-phase kinase-associated protein 1, and Cullin: PHYPA_028302, PHYPA_024856, PHYPA_017460, PHYPA_012226, PHYPA_007809, PHYPA_002268, PHYPA_020132, PHYPA_005545, PHYPA_007671, PHYPA_008885, PHYPA_025885
Found in Skp1 protein family, and Cullin: PHYPA_024856, PHYPA_002268, PHYPA_020132, PHYPA_007671, PHYPA_008885, PHYPA_025885
Mixed, incl. Elongin complex, and EAF family: PHYPA_029091, PHYPA_027110, PHYPA_027114, PHYPA_024254, PHYPA_022604, PHYPA_023119, PHYPA_021660, PHYPA_015222, PHYPA_010080, PHYPA_010357, PHYPA_001881, PHYPA_022516, PHYPA_015242, PHYPA_024553, PHYPA_026440
Transcription corepressor binding, and RHOBTB3 ATPase cycle: PHYPA_027114, PHYPA_024254, PHYPA_021660, PHYPA_015222, PHYPA_010080, PHYPA_015242
Elongin complex, and EAF family: PHYPA_029091, PHYPA_022604, PHYPA_001881, PHYPA_022516, PHYPA_024553, PHYPA_026440
Eukaryotic Translation Elongation, and Translation elongation factor EF1A, eukaryotic/archaeal: PHYPA_027176, PHYPA_016302, PHYPA_004940, PHYPA_001314, PHYPA_002299, PHYPA_002328, PHYPA_002330, PHYPA_025686, PHYPA_023363, PHYPA_001086, PHYPA_002484, EF1Bgamma1, PHYPA_013905, PHYPA_009775
Mixed, incl. Translationally controlled tumour protein, and Elongation factor 1-gamma, plant: PHYPA_027176, PHYPA_016302, PHYPA_002330, PHYPA_025686, PHYPA_023363, PHYPA_001086, EF1Bgamma1, PHYPA_013905
Proteasome accessory complex: PHYPA_029200, PHYPA_025555, PHYPA_025220, PHYPA_024362, PHYPA_023249, PHYPA_021488, PHYPA_022314, PHYPA_013316, PHYPA_008007, PHYPA_005653, PHYPA_003847, PHYPA_000955, PHYPA_000976, PHYPA_023053, PHYPA_021379, PHYPA_002226, PHYPA_026847, PHYPA_001734, PHYPA_018649, PHYPA_028258, PHYPA_013555, PHYPA_013666, PHYPA_020139, PHYPA_022427, PHYPA_016292, PHYPA_023648, PHYPA_006814, PHYPA_013150, PHYPA_005978, PHYPA_024544, PHYPA_021049, PHYPA_029561, Mcb1
Proteasome accessory complex: PHYPA_029200, PHYPA_025555, PHYPA_024362, PHYPA_023249, PHYPA_022314, PHYPA_013316, PHYPA_005653, PHYPA_003847, PHYPA_000955, PHYPA_021379, PHYPA_026847, PHYPA_001734, PHYPA_018649, PHYPA_028258, PHYPA_020139, PHYPA_005978, PHYPA_021049, PHYPA_029561, Mcb1
Proteasome accessory complex: PHYPA_025555, PHYPA_023249, PHYPA_022314, PHYPA_013316, PHYPA_003847, PHYPA_000955, PHYPA_021379, PHYPA_026847, PHYPA_018649, PHYPA_028258, PHYPA_020139, PHYPA_021049, PHYPA_029561, Mcb1
26S proteasome regulatory subunit P45-like, and 26S proteasome regulatory subunit Rpn6, N-terminal: PHYPA_013316, PHYPA_003847, PHYPA_000955, PHYPA_021379, PHYPA_028258, PHYPA_021049, PHYPA_029561
Proteasome regulatory particle, lid subcomplex, and Ubiquitin interacting motif: PHYPA_025555, PHYPA_023249, PHYPA_026847, PHYPA_018649, PHYPA_020139, Mcb1
Proteasome accessory complex: PHYPA_025220, PHYPA_008007, PHYPA_000976, PHYPA_023053, PHYPA_002226, PHYPA_013666, PHYPA_022427, PHYPA_023648, PHYPA_006814, PHYPA_013150, PHYPA_024544
Proteasome regulatory particle, lid subcomplex: PHYPA_008007, PHYPA_013666, PHYPA_022427, PHYPA_006814, PHYPA_013150
Threonine protease: PHYPA_030506, PHYPA_025292, PHYPA_022392, PHYPA_021105, PHYPA_013457, PHYPA_010653, PHYPA_010686, PHYPA_010539, PHYPA_023100, PHYPA_021405, PHYPA_029781, PHYPA_009521, PHYPA_030819, PHYPA_014857, PHYPA_018927, PHYPA_007093, PHYPA_029999, PHYPA_009708, PHYPA_015599, PHYPA_005077, PHYPA_021047, PHYPA_031005, PHYPA_012026
Proteasome core complex, beta-subunit complex, and Proteasome alpha-subunit, N-terminal domain: PHYPA_030506, PHYPA_025292, PHYPA_010653, PHYPA_009521, PHYPA_030819, PHYPA_014857, PHYPA_018927, PHYPA_029999, PHYPA_009708, PHYPA_031005
Proteasome beta-type subunit, conserved site: PHYPA_030506, PHYPA_009521, PHYPA_030819, PHYPA_009708, PHYPA_031005
Proteasome core complex, beta-subunit complex, and Proteasome core complex, alpha-subunit complex: PHYPA_022392, PHYPA_021105, PHYPA_013457, PHYPA_010539, PHYPA_023100, PHYPA_021405, PHYPA_029781, PHYPA_007093, PHYPA_015599, PHYPA_021047
Proteasome beta-type subunit, conserved site: PHYPA_021105, PHYPA_023100, PHYPA_007093, PHYPA_015599, PHYPA_021047
Mixed, incl. Proteasome subunit beta 2, and Peptidase T1A, proteasome beta-subunit: PHYPA_017048, PHYPA_001680, PHYPA_014525, PHYPA_012223, PHYPA_016207
Mixed, incl. STELLO-like, and Nedd8-like ubiquitin: PHYPA_018770, PHYPA_004141, PHYPA_004631, PHYPA_009611, PHYPA_029940, PHYPA_026190, PHYPA_005015
Trypsin-like peptidase domain: PHYPA_028831, PHYPA_015491, PHYPA_003802, PHYPA_000743, PHYPA_001299
ERAD pathway, and UBX domain: PHYPA_031085, PHYPA_030392, PHYPA_030503, PHYPA_025894, PHYPA_026445, PHYPA_024595, PHYPA_025276, PHYPA_024084, PHYPA_024152, PHYPA_023235, PHYPA_023328, PHYPA_020399, PHYPA_021362, PHYPA_019299, PHYPA_019489, PHYPA_019589, PHYPA_019854, PHYPA_018786, PHYPA_016958, PHYPA_017179, PHYPA_017666, PHYPA_014989, PHYPA_014026, PHYPA_012148, PHYPA_012309, PHYPA_012338, PHYPA_012446, PHYPA_012530, PHYPA_009683, PHYPA_010131, PHYPA_010887, PHYPA_006049, PHYPA_006340, PHYPA_006339, PHYPA_003886, PHYPA_005546, PHYPA_002337, PHYPA_000365, PHYPA_001117, PHYPA_001262, PHYPA_003757, PHYPA_003930, PHYPA_006739, PHYPA_022517, PHYPA_007153, PHYPA_004224, PHYPA_006790, PHYPA_012199, PHYPA_012212, PHYPA_002006, PHYPA_013310, PHYPA_004100, PHYPA_002784
ERAD pathway, and UBX domain: PHYPA_031085, PHYPA_030392, PHYPA_030503, PHYPA_025894, PHYPA_026445, PHYPA_024595, PHYPA_025276, PHYPA_024084, PHYPA_024152, PHYPA_023328, PHYPA_020399, PHYPA_021362, PHYPA_019299, PHYPA_019589, PHYPA_019854, PHYPA_018786, PHYPA_016958, PHYPA_017179, PHYPA_017666, PHYPA_014989, PHYPA_014026, PHYPA_012148, PHYPA_012309, PHYPA_012338, PHYPA_009683, PHYPA_010131, PHYPA_010887, PHYPA_006049, PHYPA_006340, PHYPA_006339, PHYPA_003886, PHYPA_005546, PHYPA_002337, PHYPA_000365, PHYPA_001262, PHYPA_003757, PHYPA_003930, PHYPA_006739, PHYPA_022517, PHYPA_007153, PHYPA_004224, PHYPA_006790, PHYPA_012199, PHYPA_012212, PHYPA_002006, PHYPA_013310, PHYPA_004100, PHYPA_002784
Ubiquitin-dependent ERAD pathway, and UBX domain: PHYPA_030392, PHYPA_030503, PHYPA_025894, PHYPA_026445, PHYPA_024595, PHYPA_025276, PHYPA_024084, PHYPA_024152, PHYPA_023328, PHYPA_020399, PHYPA_021362, PHYPA_019299, PHYPA_019589, PHYPA_019854, PHYPA_018786, PHYPA_016958, PHYPA_017179, PHYPA_017666, PHYPA_014989, PHYPA_012148, PHYPA_012309, PHYPA_012338, PHYPA_009683, PHYPA_010131, PHYPA_010887, PHYPA_006340, PHYPA_006339, PHYPA_003886, PHYPA_005546, PHYPA_002337, PHYPA_001262, PHYPA_003930, PHYPA_006739, PHYPA_022517, PHYPA_004224, PHYPA_006790, PHYPA_012199, PHYPA_012212, PHYPA_002006, PHYPA_013310, PHYPA_004100, PHYPA_002784
VCP-NPL4-UFD1 AAA ATPase complex, and UBX domain: PHYPA_030392, PHYPA_030503, PHYPA_024595, PHYPA_019589, PHYPA_018786, PHYPA_016958, PHYPA_017666, PHYPA_014989, PHYPA_012148, PHYPA_012309, PHYPA_012338, PHYPA_009683, PHYPA_010131, PHYPA_010887, PHYPA_006340, PHYPA_003886, PHYPA_006739, PHYPA_006790, PHYPA_012199, PHYPA_013310, PHYPA_004100, PHYPA_002784
VCP-NPL4-UFD1 AAA ATPase complex, and UBX domain: PHYPA_030392, PHYPA_030503, PHYPA_024595, PHYPA_019589, PHYPA_018786, PHYPA_016958, PHYPA_017666, PHYPA_012148, PHYPA_012309, PHYPA_003886, PHYPA_006739, PHYPA_006790, PHYPA_012199, PHYPA_013310, PHYPA_004100, PHYPA_002784
VCP-NPL4-UFD1 AAA ATPase complex, and UAS: PHYPA_030392, PHYPA_030503, PHYPA_019589, PHYPA_018786, PHYPA_016958, PHYPA_017666, PHYPA_003886, PHYPA_006739, PHYPA_012199, PHYPA_013310
VCP-NPL4-UFD1 AAA ATPase complex, and UAS: PHYPA_030392, PHYPA_018786, PHYPA_006739, PHYPA_012199, PHYPA_013310
SEP domain, and PUB domain: PHYPA_024595, PHYPA_012148, PHYPA_012309, PHYPA_006790, PHYPA_002784
Nascent polypeptide-associated complex: PHYPA_028128, PHYPA_024813, PHYPA_024966, PHYPA_019872, PHYPA_012214, PHYPA_001649
Derlin, and Hedgehog ligand biogenesis: PHYPA_025276, PHYPA_024084, PHYPA_024152, PHYPA_023328, PHYPA_020399, PHYPA_021362, PHYPA_019299, PHYPA_019854, PHYPA_017179, PHYPA_006339, PHYPA_002337, PHYPA_001262, PHYPA_022517, PHYPA_004224, PHYPA_012212, PHYPA_002006
Mixed, incl. Derlin, and Protein OS-9-like: PHYPA_024084, PHYPA_024152, PHYPA_020399, PHYPA_021362, PHYPA_017179, PHYPA_002337, PHYPA_001262, PHYPA_022517, PHYPA_004224, PHYPA_012212, PHYPA_002006
